A KEGG organism pathway
Organism: Oncorhynchus masou masou (cherry salmon) (Eukaryotes > Animals > Fishes > other Teleostei)
Derived from the reference map by orthology, which does not show that the pathway is active here.

Genes
  135520359: C-C chemokine receptor type 5-like [K04180]
  135507808: C-X-C chemokine receptor type 4-like [K04189]
  135524312: C-type lectin domain family 4 member L/M [K06563]

This pathway is Virion - Human immunodeficiency virus - Oncorhynchus masou masou (cherry salmon).
KEGG pathway omm03260
Class: Genetic Information Processing > Information processing in viruses
